One subsystem of Gut microbiome atlas model msp_0423, a genome-scale metabolic model of unclassified Oscillibacter (metagenomic species pangenome msp_0423): 8 reactions.
The model file names no subsystems; reactions are grouped by the subsystem or pathway that their identifiers have in BiGG, VMH, KEGG or MetaCyc, so a group may be only a fragment of its pathway.

1. 1-(5-Phospho-D-ribosyl)-ATP:pyrophosphate phosphoribosyl-transferase, EC 2.4.2.17
   ATP + PRPP => PPi + Phosphoribosyl-ATP  (cytosol)

2. Phosphoribosyl-ATP pyrophosphohydrolase, EC 3.6.1.31
   H2O + Phosphoribosyl-ATP => PPi + Phosphoribosyl-AMP  (cytosol)

3. 1-(5-phospho-D-ribosyl)-AMP 1,6-hydrolase, EC 3.5.4.19
   H2O + Phosphoribosyl-AMP <=> phosphoribosylformiminoaicar-phosphate  (cytosol)

4. N-(5'-Phospho-D-ribosylformimino)-5-amino-1-, EC 5.3.1.16
   phosphoribosylformiminoaicar-phosphate <=> phosphoribulosylformimino-AICAR-phosphate  (cytosol)

5. Imidazole-glycerol-3-phosphate synthase, EC 2.4.2.-, 4.1.3.-, 4.3.2.10
   L-Glutamine + phosphoribulosylformimino-AICAR-phosphate => L-Glutamate + H+ + D-erythro-imidazol-glycerol-phosphate + AICAR  (cytosol)

6. 5-Amino-2-oxopentanoate:2-oxoglutarate aminotransferase, EC 2.6.1.9
   2-Oxoglutarate + L-histidinol-phosphate <=> L-Glutamate + imidazole acetol-phosphate  (cytosol)

7. D-erythro-1-(Imidazol-4-yl)glycerol 3-phosphate hydro-lyase, EC 4.2.1.19
   D-erythro-imidazol-glycerol-phosphate => H2O + imidazole acetol-phosphate  (cytosol)

8. L-Histidinol-phosphate phosphohydrolase, EC 3.1.3.15
   H2O + L-histidinol-phosphate => Phosphate + H+ + L-Histidinol  (cytosol)

Subsystem: Histidine metabolism